Organism: Panicum hallii
Source: MapMan bin assignment (PLAZA 5.0)

Genes assigned to this bin (19):
Pahal.1G031400 Pahal.1G054000 Pahal.1G056900 Pahal.2G313700 Pahal.2G324600 Pahal.2G383000 Pahal.2G383100 Pahal.3G283300 Pahal.4G058300 Pahal.5G038400 Pahal.5G401600 Pahal.6G260700 Pahal.6G263750 Pahal.6G263800 Pahal.6G277500 Pahal.7G244300 Pahal.7G321300 Pahal.8G163100 Pahal.9G023300

MapMan bin: RNA biosynthesis > transcriptional regulation > transcription factor (SBP)
Identifier: 15.5.18
Parent bin: RNA biosynthesis > transcriptional regulation
